# RNA biosynthesis > RNA polymerase II-dependent transcription > transcription co-activation > SAGA complex > DUB histone deubiquitinating module > component UBP22

Organism: Glycine max
Source: MapMan bin assignment (MapMan store resource 533)

Genes assigned to this bin (4):
- LOC100796312 (ubiquitin C-terminal hydrolase 22)
- LOC100806347 (ubiquitin C-terminal hydrolase 22)
- LOC100789632 (ubiquitin C-terminal hydrolase 22)
- LOC100819341 (ubiquitin C-terminal hydrolase 22)

Identifier: 15.3.4.3.2.2
Parent bin: RNA biosynthesis > RNA polymerase II-dependent transcription > transcription co-activation > SAGA complex > DUB histone deubiquitinating module
